Flagellar assembly - Pusillimonas sp. T7-7
KEGG pathway put02040
Organism: Pusillimonas sp. T7-7 (Prokaryotes > Bacteria > Betaproteobacteria > Pusillimonas)
Derived from the reference map by orthology, which does not show that the pathway is active here.
Only part of this genome's gene assignments is listed here.
Class: Cellular Processes > Cell motility

[Genes]
* PT7_0762: flagellar basal body P-ring formation protein FlgA [K02386]
* PT7_0763: flagellar basal-body rod protein FlgB [K02387]
* PT7_0764: flagellar basal-body rod protein FlgC [K02388]
* PT7_0765: flagellar basal-body rod modification protein FlgD [K02389]
* PT7_0766: flagellar hook protein FlgE [K02390]
* PT7_0767: flagellar basal-body rod protein FlgF [K02391]
* PT7_0768: flagellar basal-body rod protein FlgG [K02392]
* PT7_0769: flagellar L-ring protein FlgH [K02393]
* PT7_0770: flagellar P-ring protein FlgI [K02394]
* PT7_0771: peptidoglycan hydrolase FlgJ [K02395]
* PT7_0772: flagellar hook-associated protein 1 [K02396]
* PT7_0773: flagellar hook-associated protein 3 FlgL [K02397]
* PT7_0761: negative regulator of flagellin synthesis FlgM [K02398]
* PT7_0760: flagellar biosynthesis protein FlgN [K02399]
* PT7_0758: flagellar biosynthesis protein FlhA [K02400]
* PT7_0757: flagellar biosynthesis protein FlhB [K02401]
* PT7_0747: flagellar transcriptional activator FlhC [K02402]
* PT7_0797: RNA polymerase sigma factor FliA [K02405]
* PT7_0798: flagellin [K02406]
* PT7_0795: flagellar hook-associated protein 2 [K02407]
* PT7_0790: flagellar hook-basal body complex protein FliE [K02408]
* PT7_0789: flagellar M-ring protein FliF [K02409]
* PT7_0788: flagellar motor switch protein FliG [K02410]
* PT7_0787: flagellar assembly protein FliH [K02411]
* PT7_0786: flagellum-specific ATP synthase [K02412; EC 7.4.2.8]
* PT7_0785: flagellar protein FliJ [K02413]
* PT7_0784: flagellar hook-length control protein FliK [K02414]
* PT7_0783: flagellar protein FliL [K02415]
* PT7_0782: flagellar motor switch protein FliM [K02416]
* PT7_0781: flagellar motor switch protein FliN [K02417]
* PT7_0780: flagellar protein FliO/FliZ [K02418]
* PT7_0779: flagellar biosynthesis protein FliP [K02419]
* PT7_0778: flagellar biosynthesis protein FliQ [K02420]
* PT7_0777: flagellar biosynthesis protein FliR [K02421]
* PT7_0794: flagellar secretion chaperone FliS [K02422]
* PT7_0793: flagellar protein FliT [K02423]
* PT7_2980: L-cystine transport system substrate-binding protein [K02424]
* PT7_0748: chemotaxis protein MotA [K02556]
* PT7_0749: chemotaxis protein MotB [K02557]
* PT7_1385: RNA polymerase primary sigma factor [K03086]
